Organism: Acinetobacter tianfuensis. Proteins placed by automatic annotation (unreviewed entries).

Sub-pathway: 2-hydroxy-3-oxobutyl phosphate from D-ribulose 5-phosphate
Step 1 of 1: 3,4-dihydroxy-2-butanone-4-phosphate synthase (EC 4.1.99.12). Genes: ribB (D7V32_04720, A0A3A8EH27), ribB (D7V32_06945, A0A3A8ETZ5)
  D-ribulose 5-phosphate = (2S)-2-hydroxy-3-oxobutyl phosphate + formate + H(+) [RHEA:18457]

Sub-pathway: 5-amino-6-(D-ribitylamino)uracil from GTP
Step 1 of 4: GTP cyclohydrolase II (EC 3.5.4.25). Genes: ribA (D7V32_12650, A0A3A8E776), ribA (D7V32_06500, A0A3A8EQQ9)
  GTP + 4 H2O = 2,5-diamino-6-hydroxy-4-(5-phosphoribosylamino)-pyrimidine + formate + 2 phosphate + 3 H(+) [RHEA:23704]
Step 2 of 4: diaminohydroxyphosphoribosylaminopyrimidine deaminase (EC 3.5.4.26); 5-amino-6-(5-phosphoribosylamino)uracil reductase (EC 1.1.1.193). Genes: ribD (D7V32_03410, A0A3A8EF27)
  2,5-diamino-6-hydroxy-4-(5-phosphoribosylamino)-pyrimidine + H2O + H(+) = 5-amino-6-(5-phospho-D-ribosylamino)uracil + NH4(+) [RHEA:21868]
  5-amino-6-(5-phospho-D-ribitylamino)uracil + NADP(+) = 5-amino-6-(5-phospho-D-ribosylamino)uracil + NADPH + H(+) [RHEA:17845]

Sub-pathway: riboflavin from 2-hydroxy-3-oxobutyl phosphate and 5-amino-6-(D-ribitylamino)uracil
Step 1 of 2: 6,7-dimethyl-8-ribityllumazine synthase (EC 2.5.1.78). Genes: ribH (D7V32_06950, A0A3A8EPJ9)
  (2S)-2-hydroxy-3-oxobutyl phosphate + 5-amino-6-(D-ribitylamino)uracil = 6,7-dimethyl-8-(1-D-ribityl)lumazine + phosphate + 2 H2O + H(+) [RHEA:26152]

Pathway: riboflavin biosynthesis (cofactor biosynthesis) in Acinetobacter tianfuensis.
